# Drug metabolism - other enzymes - Komagataeibacter diospyri MI2
KEGG pathway kdo00983
Organism: Komagataeibacter diospyri MI2
The steps and any description are KEGG's general ones. This genome's genes are matched to them by orthology.
Only part of this genome's gene assignments is listed here.
Class: Metabolism > Xenobiotics biodegradation and metabolism

[Reactions]
* 6-Thioxanthine 5'-monophosphate => 6-Thioguanosine monophosphate. 6-Thioxanthine 5'-monophosphate + ATP + L-Glutamine + H2O <=> 6-Thioguanosine monophosphate + AMP + Diphosphate + L-Glutamate (R08244, EC 6.3.5.2). Catalysed by GMP synthase (glutamine-hydrolysing): guaA (ACE2AA_06340).
